UMP biosynthesis via de novo pathway in Kribbella kalugense

Class: Pyrimidine metabolism. Proteins placed by automatic annotation (unreviewed entries).

Sub-pathway: (S)-dihydroorotate from bicarbonate
Step 1 of 3: carbamoyl-phosphate synthase (glutamine-hydrolyzing) (EC 6.3.5.5); glutaminase (EC 3.5.1.2). Genes: carA (EV650_0411, A0A4R7ZU38)
  hydrogencarbonate + L-glutamine + 2 ATP + H2O = carbamoyl phosphate + L-glutamate + 2 ADP + phosphate + 2 H(+) [RHEA:18633]
  L-glutamine + H2O = L-glutamate + NH4(+) [RHEA:15889]
Step 1 of 3: carbamoyl-phosphate synthase (glutamine-hydrolyzing) (EC 6.3.5.5); carbamoyl-phosphate synthase (ammonia) (EC 6.3.4.16). Genes: carB (EV650_0412, A0A4V3G855)
  hydrogencarbonate + L-glutamine + 2 ATP + H2O = carbamoyl phosphate + L-glutamate + 2 ADP + phosphate + 2 H(+) [RHEA:18633]
  hydrogencarbonate + NH4(+) + 2 ATP = carbamoyl phosphate + 2 ADP + phosphate + 2 H(+) [RHEA:18029]
Step 2 of 3: aspartate carbamoyltransferase (EC 2.1.3.2). Genes: pyrB (EV650_0408, A0A4R8A0J6)
  carbamoyl phosphate + L-aspartate = N-carbamoyl-L-aspartate + phosphate + H(+) [RHEA:20013]
Step 3 of 3: dihydroorotase (EC 3.5.2.3). Genes: pyrC (EV650_0409, A0A4R7ZWV2)
  (S)-dihydroorotate + H2O = N-carbamoyl-L-aspartate + H(+) [RHEA:24296]

Sub-pathway: orotate from (S)-dihydroorotate (quinone route)
Step 1 of 1: dihydroorotate dehydrogenase (quinone) (EC 1.3.5.2). Genes: pyrD (EV650_0413, A0A4R7ZVA8)
  (S)-dihydroorotate + a quinone = orotate + a quinol [RHEA:30187]

Sub-pathway: UMP from orotate
Step 1 of 2: orotate phosphoribosyltransferase (EC 2.4.2.10). Genes: pyrE (EV650_4301, A0A4R7ZK61), pyrE (EV650_0110, A0A4R7ZTW4)
  orotidine 5'-phosphate + diphosphate = orotate + 5-phospho-alpha-D-ribose 1-diphosphate [RHEA:10380]
Step 2 of 2: orotidine-5'-phosphate decarboxylase (EC 4.1.1.23). Genes: pyrF (EV650_0414, A0A4R7ZVD4)
  orotidine 5'-phosphate + H(+) = UMP + CO2 [RHEA:11596]
